# Novobiocin biosynthesis - Jeotgalicoccus sp. ATCC 8456
KEGG pathway jea00401
Organism: Jeotgalicoccus sp. ATCC 8456 (Prokaryotes > Bacteria > Bacilli > Jeotgalicoccus)
Derived from the reference map by orthology, which does not show that the pathway is active here.
Class: Metabolism > Biosynthesis of other secondary metabolites

Reactions:
L-Tyrosine <=> 3-(4-Hydroxyphenyl)pyruvate. L-Tyrosine + 2-Oxoglutarate <=> 3-(4-Hydroxyphenyl)pyruvate + L-Glutamate (R00734, EC 2.6.1.1, 2.6.1.9). Catalysed by aspartate aminotransferase: JEM45_01865; histidinol-phosphate aminotransferase: JEM45_06765.
Prephenate => 3-(4-Hydroxyphenyl)pyruvate. Prephenate + NAD+ <=> 3-(4-Hydroxyphenyl)pyruvate + CO2 + NADH + H+ (R01728, EC 1.3.1.12). Catalysed by prephenate dehydrogenase: JEM45_06545.
